Betaine biosynthesis via choline pathway in Crenobacter luteus

Class: Amine and polyamine biosynthesis. Proteins placed by automatic annotation (unreviewed entries).

Sub-pathway: betaine from betaine aldehyde
Step 1 of 1: betaine-aldehyde dehydrogenase (EC 1.2.1.8); choline dehydrogenase (EC 1.1.99.1). Genes: betA (AVW16_13530, A0A165EXD6)
  betaine aldehyde + NAD(+) + H2O = glycine betaine + NADH + 2 H(+) [RHEA:15305]
  choline + A = betaine aldehyde + AH2 [RHEA:17433]
